# Cysteine and methionine metabolism - Polaribacter sp. Q13
KEGG pathway polq00270
Organism: Polaribacter sp. Q13 (Prokaryotes > Bacteria > Bacteroidota > Polaribacter)
Projected from a reference pathway through KEGG orthologs, so not all of it need apply to this organism.
Class: Metabolism > Amino acid metabolism

## Cysteine biosynthesis, serine => cysteine (module M00021, complete in this genome)
(1) L-Serine <=> O-Acetyl-L-serine. L-Serine + Acetyl-CoA <=> O-Acetyl-L-serine + CoA (R00586, EC 2.3.1.30). Catalysed by serine O-acetyltransferase: JOP69_15045.
(2) O-Acetyl-L-serine + Hydrogen sulfide => L-Cysteine. O-Acetyl-L-serine + Hydrogen sulfide <=> L-Cysteine + Acetate (R00897, EC 2.5.1.47). Catalysed by cysteine synthase: cysK (JOP69_17590).

## Methionine biosynthesis, aspartate => homoserine => methionine (module M00017, partly present)
(1) L-Aspartate => 4-Phospho-L-aspartate. ATP + L-Aspartate <=> ADP + 4-Phospho-L-aspartate (R00480, EC 2.7.2.4). Catalysed by aspartate kinase: JOP69_14260; bifunctional aspartokinase / homoserine dehydrogenase 1: thrA (JOP69_10380), thrA (JOP69_14965).
(2) 4-Phospho-L-aspartate => L-Aspartate 4-semialdehyde. L-Aspartate 4-semialdehyde + Orthophosphate + NADP+ <=> 4-Phospho-L-aspartate + NADPH + H+ (R02291, EC 1.2.1.11). Catalysed by aspartate-semialdehyde dehydrogenase: JOP69_13015.
(3) L-Aspartate 4-semialdehyde <=> L-Homoserine. L-Homoserine + NAD+ <=> L-Aspartate 4-semialdehyde + NADH + H+ (R01773, EC 1.1.1.3). Catalysed by bifunctional aspartokinase / homoserine dehydrogenase 1: thrA. Alternatively: L-Homoserine + NADP+ <=> L-Aspartate 4-semialdehyde + NADPH + H+ (R01775, EC 1.1.1.3). Catalysed by bifunctional aspartokinase / homoserine dehydrogenase 1: thrA.
(4) L-Homoserine <=> O-Succinyl-L-homoserine. Reaction R01777. No gene is listed for this step.
(5) O-Succinyl-L-homoserine => L-Cystathionine. Reaction R03260. No gene is listed for this step.
(6) From the product of step 3: L-Homoserine => O-Phospho-L-homoserine. ATP + L-Homoserine <=> ADP + O-Phospho-L-homoserine (R01771, EC 2.7.1.39). Catalysed by homoserine kinase: JOP69_10385.
(7) O-Phospho-L-homoserine => L-Cystathionine. Reaction R13363. No gene is listed for this step.
(8) L-Cystathionine => L-Homocysteine. L-Cystathionine + H2O <=> L-Homocysteine + Ammonia + Pyruvate (R01286, EC 4.4.1.13). Catalysed by cysteine-S-conjugate beta-lyase: JOP69_06755, JOP69_13675.
(9) L-Homocysteine => L-Methionine. 5-Methyltetrahydrofolate + L-Homocysteine <=> Tetrahydrofolate + L-Methionine (R00946, EC 2.1.1.13). Catalysed by 5-methyltetrahydrofolate--homocysteine methyltransferase: JOP69_15055, metH (JOP69_15070).

## Methionine degradation (module M00035, partly present)
(1) L-Methionine => S-Adenosyl-L-methionine. Orthophosphate + Diphosphate + S-Adenosyl-L-methionine <=> ATP + L-Methionine + H2O (R00177, EC 2.5.1.6). Catalysed by S-adenosylmethionine synthetase: metK (JOP69_14955).
(2) S-Adenosyl-L-methionine => S-Adenosyl-L-homocysteine. Reaction R04858. No gene is listed for this step.
(3) S-Adenosyl-L-homocysteine => L-Homocysteine. S-Adenosyl-L-homocysteine + H2O <=> Adenosine + L-Homocysteine (R00192, EC 3.13.2.1). Catalysed by adenosylhomocysteinase: JOP69_10680.
(4) L-Serine + L-Homocysteine => L-Cystathionine. L-Serine + L-Homocysteine <=> L-Cystathionine + H2O (R01290, EC 4.2.1.22). Catalysed by cystathionine beta-synthase: JOP69_06835.

## Further reactions
  5-Methylthio-D-ribose => S-Methyl-5-thio-D-ribose 1-phosphate. ATP + 5-Methylthio-D-ribose <=> ADP + S-Methyl-5-thio-D-ribose 1-phosphate (R04143, EC 2.7.1.100). Catalysed by 5-methylthioribose kinase: JOP69_10720.
  L-Methionine => Methanethiol. L-Methionine + H2O <=> Methanethiol + Ammonia + 2-Oxobutanoate (R00654, EC 4.4.1.11). Catalysed by methionine-gamma-lyase: JOP69_09545.
  Methanethiol => L-Methionine. O-Acetyl-L-homoserine + Methanethiol <=> L-Methionine + Acetate (R00651, EC 2.5.1.49). Catalysed by O-acetylhomoserine (thiol)-lyase: JOP69_14960.
  O-Acetyl-L-homoserine => L-Homocysteine. O-Acetyl-L-homoserine + Hydrogen sulfide <=> L-Homocysteine + Acetate (R01287, EC 2.5.1.49). Catalysed by O-acetylhomoserine (thiol)-lyase: JOP69_14960.
  O-Acetyl-L-homoserine => L-Homocysteine. O-Acetyl-L-homoserine + Thiosulfate + Thioredoxin + H+ <=> L-Homocysteine + Sulfite + Thioredoxin disulfide + Acetate (R02026). Catalysed by O-acetylhomoserine (thiol)-lyase: JOP69_14960.
  2-Oxobutanoate <=> (S)-2-Aminobutanoate. (S)-2-Aminobutanoate + 2-Oxoglutarate <=> 2-Oxobutanoate + L-Glutamate (R10991, EC 2.6.1.42). Catalysed by branched-chain amino acid aminotransferase: JOP69_06030, JOP69_10090.
  O-Succinyl-L-homoserine => L-Homocysteine. O-Succinyl-L-homoserine + Hydrogen sulfide <=> L-Homocysteine + Succinate (R01288, EC 2.5.1.-). Catalysed by O-succinylhomoserine sulfhydrylase: JOP69_14970.
  L-Cysteine <=> Pyruvate. L-Cysteine + H2O <=> Hydrogen sulfide + Pyruvate + Ammonia (R00782, EC 4.4.1.13). Catalysed by cysteine-S-conjugate beta-lyase: JOP69_06755, JOP69_13675.
  3-Sulfino-L-alanine => 3-Sulfinylpyruvate. 3-Sulfino-L-alanine + 2-Oxoglutarate <=> 3-Sulfinylpyruvate + L-Glutamate (R02619, EC 2.6.1.1). Catalysed by aspartate aminotransferase: JOP69_00810, JOP69_16205.
  Mercaptopyruvate => Pyruvate. Mercaptopyruvate + Thioredoxin <=> Hydrogen sulfide + Pyruvate + Thioredoxin disulfide (R03105, EC 2.8.1.2). Catalysed by thiosulfate/3-mercaptopyruvate sulfurtransferase: JOP69_03040.
  L-Cysteine <=> Mercaptopyruvate. L-Cysteine + 2-Oxoglutarate <=> Mercaptopyruvate + Glutamate (R00896, EC 2.6.1.1). Catalysed by aspartate aminotransferase: JOP69_00810, JOP69_16205.
  L-Cysteate <=> 3-Sulfopyruvate. L-Cysteate + 2-Oxoglutarate <=> 3-Sulfopyruvate + L-Glutamate (R02433, EC 2.6.1.1). Catalysed by aspartate aminotransferase: JOP69_00810, JOP69_16205.
  L-Cysteine <=> D-Cysteine (R00903, EC 5.1.1.10). Catalysed by amino-acid racemase: JOP69_01005, JOP69_04135.
  L-Cystine => Thiocysteine. L-Cystine + H2O <=> Pyruvate + Ammonia + Thiocysteine (R02408, EC 4.4.1.13). Catalysed by cysteine-S-conjugate beta-lyase: JOP69_06755, JOP69_13675.
  L-Serine => Dehydroalanine. L-Serine <=> Dehydroalanine + H2O (R00590, EC 4.3.1.17). Catalysed by L-serine dehydratase: JOP69_08025.
  O-Phospho-L-serine <=> 3-Phosphonooxypyruvate. O-Phospho-L-serine + 2-Oxoglutarate <=> 3-Phosphonooxypyruvate + L-Glutamate (R04173, EC 2.6.1.52). Catalysed by phosphoserine aminotransferase: serC (JOP69_02530).
  3-Phosphonooxypyruvate <=> 3-Phospho-D-glycerate. 3-Phospho-D-glycerate + NAD+ <=> 3-Phosphonooxypyruvate + NADH + H+ (R01513, EC 1.1.1.95). Catalysed by D-3-phosphoglycerate dehydrogenase / 2-oxoglutarate reductase: JOP69_02525, serA (JOP69_08210), JOP69_12225.
  O-Phospho-L-serine => L-Cysteine. O-Phospho-L-serine + Hydrogen sulfide <=> L-Cysteine + Orthophosphate (R07274, EC 2.5.1.47). Catalysed by cysteine synthase: cysK.
  O-Acetyl-L-serine => S-Sulfo-L-cysteine. O-Acetyl-L-serine + Thiosulfate <=> S-Sulfo-L-cysteine + Acetate (R03132, EC 2.5.1.144). Catalysed by S-sulfo-L-cysteine synthase (O-acetyl-L-serine-dependent): cysM (JOP69_15050).
  L-Methionine S-oxide => L-Methionine. L-Methionine + Thioredoxin disulfide + H2O <=> L-Methionine S-oxide + Thioredoxin (R02025, EC 1.8.4.14). Catalysed by L-methionine (R)-S-oxide reductase: JOP69_14475.
  (2R)-3-Sulfolactate <=> 3-Sulfopyruvate. (2R)-3-Sulfolactate + NAD+ <=> 3-Sulfopyruvate + NADH + H+ (R07136, EC 1.1.1.37). Catalysed by malate dehydrogenase: mdh (JOP69_16305).

## Modules complete in this genome
  Cysteine biosynthesis, serine => cysteine (M00021)
